# Protein export - Mycoplasmopsis fermentans M64
KEGG pathway mfm03060
Organism: Mycoplasmopsis fermentans M64 (Prokaryotes > Bacteria > Mycoplasmatota > Mycoplasmopsis)
The steps and any description are KEGG's general ones. This genome's genes are matched to them by orthology.
Class: Genetic Information Processing > Folding, sorting and degradation

The protein export is the active transport of proteins from the cytoplasm to the exterior of the cell, or to the periplasmic compartment in Gram-negative bacteria. The sec dependent pathway is the general protein export system that transports newly synthesized proteins into or across the cell membrane. The translocation channel is formed from a conserved trimeric membrane protein complex, called the Sec61/SecY complex. The twin-arginine translocation (Tat) pathway is another protein transport system that transports folded proteins in bacteria, archaea, and chloroplasts. Many Tat systems comprise three functionally different membrane proteins, TatA, TatB, and TatC, but TatA and TatE seem to have overlapping functions, with TatA having by far the more important role.

Genes
  secY (MfeM64YM_0742): Preprotein translocase SecY subunit [K03076]
  MfeM64YM_0958: Conserved Hypothetical Protein [K03073]
  MfeM64YM_0901: Hypothetical Protein [K03075]
  secD (MfeM64YM_0320): Protein-export membrane protein [K12257]
  MfeM64YM_0610: Hypothetical Protein [K03210]
  MfeM64YM_0996: Conserved Hypothetical Protein [K03217]
  secA (MfeM64YM_0296): Protein translocase subunit SecA [K03070; EC 7.4.2.8]
  ffh (MfeM64YM_0263): Signal recognition particle protein [K03106; EC 3.6.5.4]
  ftsY (MfeM64YM_0058): Cell division protein FtsY [K03110]
  lspA (MfeM64YM_0818): Lipoprotein signal peptidase [K03101; EC 3.4.23.36]
